Siroheme biosynthesis in Thermodesulfobium acidiphilum

Class: Porphyrin-containing compound metabolism. Proteins placed by automatic annotation (unreviewed entries).

Sub-pathway: sirohydrochlorin from precorrin-2
Step 1 of 1: precorrin-2 dehydrogenase (EC 1.3.1.76). Genes: TDSAC_0880 (A0A2R4W0A8)
  precorrin-2 + NAD(+) = sirohydrochlorin + NADH + 2 H(+) [RHEA:15613]
